# Two-component system - Halothiobacillus neapolitanus
KEGG pathway hna02020
Organism: Halothiobacillus neapolitanus (Prokaryotes > Bacteria > other Gammaproteobacteria > Halothiobacillus)
Derived from the reference map by orthology, which does not show that the pathway is active here.
Class: Environmental Information Processing > Signal transduction

## Interactions and regulation (reference wiring, genes placed by orthology)
Key: -> activation, -| inhibition, => induced expression, =| repressed expression, --- binding, -+- dissociation, ..> indirect effect, -/- lost interaction, ... state change.
Orthophosphate is linked to Hneap_2267 [phoR] (relation type not given)
Hneap_2267 [phoR] -> Hneap_2266 [phoB] (phosphorylation)
Potassium cation is linked to Hneap_0208 [envZ] (relation type not given)
Hneap_0208 [envZ] -> Hneap_0207 [ompR] (phosphorylation)
Hneap_1993 [creC] -> Hneap_1992 [creB] (phosphorylation)
D-Glucose is linked to Hneap_1286 [rcsC] (relation type not given)
Hneap_2147 [glnD] -> Hneap_0800 [glnB]
Hneap_0800 [glnB] -> Hneap_0257 [glnL]
Hneap_0257 [glnL] -> Hneap_0256 [glnG] (phosphorylation)
Hneap_0256 [glnG] => Hneap_0209 [glnA] group (Hneap_0209 [glnA], Hneap_0794 [glnA], Hneap_2370 [glnA], Hneap_2380 [glnA])
Nitrogen is linked to Hneap_0257 [glnL] and Hneap_2081 [ntrY] (relation type not given)
Hneap_2081 [ntrY] -> Hneap_2080 [ntrX] (phosphorylation)
Hneap_2080 [ntrX] => Hneap_2207 [nifA]/Hneap_1585 [nifA]
Hneap_2270 [pilS] -> the complex of Hneap_2269 [pilR] + Hneap_0751 [rpoN] (phosphorylation)
the complex of Hneap_2269 [pilR] + Hneap_0751 [rpoN] => Hneap_0014 [pilA]/Hneap_0230 [pilA]
the complex of Hneap_0517 [pilJ] + Hneap_0518 [chpA] + Hneap_0516 [pilI] -> Hneap_0515 [pilH] (phosphorylation)
the complex of Hneap_0720 [cheA] + Hneap_1547 [mcp]/Hneap_1124 [mcp]/Hneap_0470 [mcp] + Hneap_0724 [cheW]/Hneap_0723 [cheW] -> Hneap_0718 [cheY]; Hneap_0721 [cheB]; Hneap_1431 [cheV] (phosphorylation)
Hneap_0721 [cheB] -| Hneap_1547 [mcp]/Hneap_1124 [mcp]/Hneap_0470 [mcp] (demethylation)
Hneap_1430 [cheR] -> Hneap_1547 [mcp]/Hneap_1124 [mcp]/Hneap_0470 [mcp] (methylation)
Hneap_2150 [algZ] -> Hneap_2149 [algR] (phosphorylation)
Hneap_1541 [flgM] -| Hneap_0717 [fliA]

## Genes
Hneap_2267: histidine kinase [K07636; EC 2.7.13.3]
Hneap_2266: two component transcriptional regulator PhoB, winged helix family [K07657]
Hneap_0042: Alkaline phosphatase [K01113; EC 3.1.3.1]
Hneap_1797: phosphate ABC transporter, periplasmic phosphate-binding protein [K02040]
Hneap_0208: integral membrane sensor signal transduction histidine kinase [K07638; EC 2.7.13.3]
Hneap_0207: two component transcriptional regulator, winged helix family [K07659]
Hneap_0040: protease Do [K04771; EC 3.4.21.107]
Hneap_1392: protease Do [K04771; EC 3.4.21.107]
Hneap_1993: integral membrane sensor signal transduction histidine kinase [K07641; EC 2.7.13.3]
Hneap_1992: two component transcriptional regulator, winged helix family [K07663]
Hneap_0277: efflux transporter, RND family, MFP subunit [K07798]
Hneap_0278: heavy metal efflux pump, CzcA family [K07787]
Hneap_0622: flagellin domain protein [K02406]
Hneap_0717: RNA polymerase, sigma 28 subunit, FliA/WhiG [K02405]
Hneap_1684: MotA/TolQ/ExbB proton channel [K02556]
Hneap_1035: flagellar motor protein MotA [K02556]
Hneap_2398: cytochrome oxidase assembly [K02259; EC 1.17.99.9]
Hneap_0001: chromosomal replication initiator protein DnaA [K02313]
Hneap_2150: signal transduction histidine kinase, LytS [K08082; EC 2.7.13.3]
Hneap_2149: two component transcriptional regulator, LytTR family [K08083]
Hneap_1286: response regulator receiver and Hpt phospho transfer protein [K07677; EC 2.7.13.3]
Hneap_1804: two component transcriptional regulator, LuxR family [K07689]
Hneap_0359: carbon storage regulator, CsrA [K03563]
Hneap_2311: Flp pilus assembly protein CpaB [K02279]
Hneap_2310: type II and III secretion system protein [K02280]
Hneap_2309: FHA domain containing protein [K02283; EC 7.4.2.8]
Hneap_2308: Type II secretion system F domain protein [K12510]
Hneap_2307: Type II secretion system F domain protein [K12511]
Hneap_2147: UTP-GlnB uridylyltransferase, GlnD [K00990; EC 2.7.7.59]
Hneap_0800: nitrogen regulatory protein P-II [K04751]
Hneap_0257: signal transduction histidine kinase, nitrogen specific, NtrB [K07708; EC 2.7.13.3]
Hneap_0256: nitrogen metabolism transcriptional regulator, NtrC, Fis Family [K07712]
Hneap_0209: glutamine synthetase, type I [K01915; EC 6.3.1.2]
Hneap_0794: glutamine synthetase, type III [K01915; EC 6.3.1.2]
Hneap_2370: glutamine synthetase, type III [K01915; EC 6.3.1.2]
Hneap_2380: Glutamate--putrescine ligase [K01915; EC 6.3.1.2]
Hneap_2081: multi-sensor signal transduction histidine kinase [K13598; EC 2.7.13.3]
Hneap_2080: two component, sigma54 specific, transcriptional regulator, Fis family [K13599]
Hneap_2207: transcriptional regulator, NifA subfamily, Fis Family [K02584]
Hneap_1585: transcriptional regulator, NifA subfamily, Fis Family [K02584]
Hneap_2100: two component, sigma54 specific, transcriptional regulator, Fis family [K07714]
Hneap_2070: two component, sigma54 specific, transcriptional regulator, Fis family [K07714]
Hneap_2270: multi-sensor signal transduction histidine kinase [K02668; EC 2.7.13.3]
Hneap_2269: two component, sigma54 specific, transcriptional regulator, Fis family [K02667]
Hneap_0751: RNA polymerase, sigma54 subunit, RpoN [K03092]
Hneap_0014: type IV pilin structural subunit [K02650]
Hneap_0230: Fimbrial protein pilin [K02650]
Hneap_1430: MCP methyltransferase, CheR-type [K00575; EC 2.1.1.80]
Hneap_1547: methyl-accepting chemotaxis sensory transducer [K03406]
Hneap_1124: methyl-accepting chemotaxis sensory transducer [K03406]
Hneap_0470: methyl-accepting chemotaxis sensory transducer [K03406]
Hneap_0724: CheW protein [K03408]
Hneap_0723: hypothetical protein [K03408]
Hneap_0720: CheA signal transduction histidine kinase [K03407; EC 2.7.13.3]
Hneap_0718: response regulator receiver protein [K03413]
Hneap_0721: response regulator receiver modulated CheB methylesterase [K03412; EC 3.1.1.61, 3.5.1.44]
Hneap_1431: response regulator receiver modulated CheW protein [K03415]
Hneap_0517: methyl-accepting chemotaxis sensory transducer [K02660]
Hneap_0516: CheW protein [K02659]
Hneap_0518: CheA signal transduction histidine kinase [K06596]
Hneap_0515: response regulator receiver protein [K02658]
Hneap_0519: hypothetical protein [K06598]
Hneap_0134: response regulator receiver protein [K11443]
Hneap_0431: sigma54 specific transcriptional regulator, Fis family [K10941]
Hneap_1873: putative transcriptional regulator, Crp/Fnr family [K10914]
Hneap_1461: putative transcriptional regulator, Crp/Fnr family [K10914]
Hneap_1138: ubiquinol-cytochrome c reductase, iron-sulfur subunit [K00411; EC 7.1.1.8]
Hneap_1139: Cytochrome b/b6 domain protein [K00412]
Hneap_1140: cytochrome c1 [K00413]
Hneap_1880: cytochrome c oxidase, cbb3-type, subunit I [K00404; EC 7.1.1.9]
Hneap_1119: cytochrome c oxidase, cbb3-type, subunit I [K00404; EC 7.1.1.9]
Hneap_1879: cytochrome c oxidase, cbb3-type, subunit II [K00405]
Hneap_1877: cytochrome c oxidase, cbb3-type, subunit III [K00406]
Hneap_1294: cytochrome bd ubiquinol oxidase subunit I [K00425; EC 7.1.1.7]
Hneap_1295: cytochrome d ubiquinol oxidase, subunit II [K00426; EC 7.1.1.7]
Hneap_0498: type I secretion outer membrane protein, TolC family [K12340]
Hneap_0762: outer membrane efflux protein [K12340]
Hneap_1021: outer membrane efflux protein [K12340]
Hneap_1486: polysaccharide export protein [K01991]
Hneap_1675: protein tyrosine phosphatase [K25307; EC 3.1.3.48]
Hneap_0630: UDP-N-acetyl-D-glucosamine 2-epimerase, UDP-hydrolysing [K01791; EC 5.1.3.14]
Hneap_0965: Acyl-homoserine-lactone synthase [K13061; EC 2.3.1.184]
Hneap_1541: anti-sigma-28 factor, FlgM [K02398]
